Organism: Pseudogracilibacillus auburnensis. Proteins placed by automatic annotation (unreviewed entries).

Sub-pathway: L-tryptophan from chorismate
Step 1 of 5: anthranilate synthase (EC 4.1.3.27). Genes: trpE (DFR56_108153, A0A2V3W255)
  chorismate + L-glutamine = anthranilate + pyruvate + L-glutamate + H(+) [RHEA:21732]
Step 2 of 5: anthranilate phosphoribosyltransferase (EC 2.4.2.18). Genes: trpD (DFR56_108154, A0A2V3VXH5)
  N-(5-phospho-beta-D-ribosyl)anthranilate + diphosphate = 5-phospho-alpha-D-ribose 1-diphosphate + anthranilate [RHEA:11768]
Step 3 of 5: phosphoribosylanthranilate isomerase (EC 5.3.1.24). Genes: trpF (DFR56_108156, A0A2V3VZV5)
  N-(5-phospho-beta-D-ribosyl)anthranilate = 1-(2-carboxyphenylamino)-1-deoxy-D-ribulose 5-phosphate [RHEA:21540]
Step 4 of 5: indole-3-glycerol-phosphate synthase (EC 4.1.1.48). Genes: trpC (DFR56_108155, A0A2V3VWK2)
  1-(2-carboxyphenylamino)-1-deoxy-D-ribulose 5-phosphate + H(+) = (1S,2R)-1-C-(indol-3-yl)glycerol 3-phosphate + CO2 + H2O [RHEA:23476]
Step 5 of 5: tryptophan synthase (EC 4.2.1.20). Genes: trpA (DFR56_108158, A0A2V3VXM9), trpB (DFR56_11737, A0A2V3W1F5), DFR56_10192 (A0A2V3W745), trpB (DFR56_108157, A0A2V3WC76)
  (1S,2R)-1-C-(indol-3-yl)glycerol 3-phosphate + L-serine = D-glyceraldehyde 3-phosphate + L-tryptophan + H2O [RHEA:10532]

Pathway: L-tryptophan biosynthesis (amino-acid biosynthesis) in Pseudogracilibacillus auburnensis.
